Organism: Chondrus crispus
Source: MapMan bin assignment (Mercator4 X4, Ensembl Plants 39)

Genes assigned to this bin (1):
- CHC_T00010076001 (Calnexin)

MapMan bin: Protein modification > protein folding and quality control > N-glycan-dependent machinery > CNX-CRT cycle > CNX lectin chaperone
Identifier: 18.13.1.1.1
Parent bin: Protein modification > protein folding and quality control > N-glycan-dependent machinery > CNX-CRT cycle
